Oxidative phosphorylation in Dimargaris cristalligena

Class: Energy metabolism. Proteins placed by automatic annotation (unreviewed entries).

Member: cytochrome-c oxidase (EC 7.1.1.9). Genes: BJ085DRAFT_14990 (A0A4P9ZP24)
  4 Fe(II)-[cytochrome c] + O2 + 8 H(+)(in) = 4 Fe(III)-[cytochrome c] + 2 H2O + 4 H(+)(out) [RHEA:11436]
Other members. Genes: BJ085DRAFT_14641 (A0A4P9ZN74), BJ085DRAFT_8848 (A0A4P9ZQY1), BJ085DRAFT_19362 (A0A4Q0A1H4)
